Propanoate metabolism - Oleispira antarctica
KEGG pathway oai00640
Organism: Oleispira antarctica (Prokaryotes > Bacteria > other Gammaproteobacteria > Oleispira)
Projected from a reference pathway through KEGG orthologs, so not all of it need apply to this organism.
Class: Metabolism > Carbohydrate metabolism

Propanoyl-CoA metabolism, propanoyl-CoA => succinyl-CoA (module M00741, partly present):
1. Propanoyl-CoA => (S)-Methylmalonyl-CoA. Reaction R01859. No gene is listed for this step.
2. (S)-Methylmalonyl-CoA <=> (R)-Methylmalonyl-CoA. (R)-Methylmalonyl-CoA <=> (S)-Methylmalonyl-CoA (R02765, EC 5.1.99.1). Catalysed by methylmalonyl-CoA/ethylmalonyl-CoA epimerase: OLEAN_C10500.
3. (R)-Methylmalonyl-CoA <=> Succinyl-CoA (R00833, EC 5.4.99.2). Catalysed by methylmalonyl-CoA mutase: OLEAN_C10510.

Further reactions:
Propenoyl-CoA <=> 3-Hydroxypropionyl-CoA. 3-Hydroxypropionyl-CoA <=> Propenoyl-CoA + H2O (R03045, EC 4.2.1.17). Catalysed by 3-hydroxyacyl-CoA dehydrogenase / enoyl-CoA hydratase / 3-hydroxybutyryl-CoA epimerase: OLEAN_C32540; 3-hydroxyacyl-CoA dehydrogenase / enoyl-CoA hydratase / 3-hydroxybutyryl-CoA epimerase / enoyl-CoA isomerase: OLEAN_C14270.
(Z)-But-2-ene-1,2,3-tricarboxylate <=> (2S,3R)-3-Hydroxybutane-1,2,3-tricarboxylate. (2S,3R)-3-Hydroxybutane-1,2,3-tricarboxylate <=> (Z)-But-2-ene-1,2,3-tricarboxylate + H2O (R04425, EC 4.2.1.99). Catalysed by aconitate hydratase 2 / 2-methylisocitrate dehydratase: acnB (OLEAN_C22770).
Propanoyl-CoA <=> Propionyladenylate. Propionyladenylate + CoA <=> AMP + Propanoyl-CoA (R00926, EC 6.2.1.1). Catalysed by acetyl-CoA synthetase: acsA (OLEAN_C23080), acsA (OLEAN_C38080).
Propionyladenylate <=> Propanoate. ATP + Propanoate <=> Diphosphate + Propionyladenylate (R01354, EC 6.2.1.1). Catalysed by acetyl-CoA synthetase: acsA.
Propanoyl phosphate <=> Propanoyl-CoA. Propanoyl-CoA + Orthophosphate <=> Propanoyl phosphate + CoA (R00921, EC 2.3.1.8). Catalysed by phosphate acetyltransferase: OLEAN_C23360.
Enzyme N6-(dihydrolipoyl)lysine => Enzyme N6-(lipoyl)lysine. Enzyme N6-(dihydrolipoyl)lysine + NAD+ <=> Enzyme N6-(lipoyl)lysine + NADH + H+ (R07618, EC 1.8.1.4). Catalysed by dihydrolipoyl dehydrogenase: lpdG (OLEAN_C16860).
Propanoate <=> Propanoyl phosphate. ATP + Propanoate <=> ADP + Propanoyl phosphate (R01353, EC 2.7.2.1). Catalysed by acetate kinase: ackA (OLEAN_C11440), ackA (OLEAN_C23350).
Propenoyl-CoA => Propanoyl-CoA. Propanoyl-CoA + NADP+ <=> Propenoyl-CoA + NADPH + H+ (R00919, EC 1.3.1.-). Catalysed by acrylyl-CoA reductase (NADPH): adhA (OLEAN_C20380).
Succinate <=> Succinyl-CoA. ATP + Succinate + CoA <=> ADP + Orthophosphate + Succinyl-CoA (R00405, EC 6.2.1.5). Catalysed by succinyl-CoA synthetase alpha subunit: sucD (OLEAN_C16880); succinyl-CoA synthetase beta subunit: sucC (OLEAN_C16870).
Methylglyoxal => Hydroxyacetone. Methylglyoxal + NADPH + H+ <=> Hydroxyacetone + NADP+ (R02528, EC 1.1.1.-). Catalysed by NADP-dependent alcohol dehydrogenase: OLEAN_C27030.
